A KEGG organism pathway
Organism: Paenibacillus crassostreae (Prokaryotes > Bacteria > Bacilli > Paenibacillus)
Derived from the reference map by orthology, which does not show that the pathway is active here.
Only part of this genome's gene assignments is listed here.

[Interactions and regulation (reference wiring, genes placed by orthology)]
  LPB68_07485 [MMAB] activates Cob(II)alamin by binding.

[Genes]
  LPB68_02125: methionine synthase [K00548; EC 2.1.1.13]
  LPB68_07485: ATP:cob(I)alamin adenosyltransferase [K00798; EC 2.5.1.17]

This pathway is Cobalamin transport and metabolism - Paenibacillus crassostreae.
KEGG pathway pcx04980
Class: Organismal Systems > Digestive system
